Organism: Thermoflavimicrobium daqui. Proteins placed by automatic annotation (unreviewed entries).

Sub-pathway: (S)-dihydroorotate from bicarbonate
Step 1 of 3: carbamoyl-phosphate synthase (glutamine-hydrolyzing) (EC 6.3.5.5); glutaminase (EC 3.5.1.2). Genes: carA (DL897_03480, A0A364K721)
  hydrogencarbonate + L-glutamine + 2 ATP + H2O = carbamoyl phosphate + L-glutamate + 2 ADP + phosphate + 2 H(+) [RHEA:18633]
  L-glutamine + H2O = L-glutamate + NH4(+) [RHEA:15889]
Step 1 of 3: carbamoyl-phosphate synthase (glutamine-hydrolyzing) (EC 6.3.5.5); carbamoyl-phosphate synthase (ammonia) (EC 6.3.4.16). Genes: carB (DL897_03485, A0A364K6Z4)
  hydrogencarbonate + L-glutamine + 2 ATP + H2O = carbamoyl phosphate + L-glutamate + 2 ADP + phosphate + 2 H(+) [RHEA:18633]
  hydrogencarbonate + NH4(+) + 2 ATP = carbamoyl phosphate + 2 ADP + phosphate + 2 H(+) [RHEA:18029]
Step 2 of 3: aspartate carbamoyltransferase (EC 2.1.3.2). Genes: pyrB (DL897_03470, A0A364K6Z5)
  carbamoyl phosphate + L-aspartate = N-carbamoyl-L-aspartate + phosphate + H(+) [RHEA:20013]
Step 3 of 3: dihydroorotase (EC 3.5.2.3). Genes: pyrC (DL897_03475, A0A364K720)
  (S)-dihydroorotate + H2O = N-carbamoyl-L-aspartate + H(+) [RHEA:24296]

Sub-pathway: orotate from (S)-dihydroorotate (quinone route)
Step 1 of 1: dihydroorotate dehydrogenase (quinone) (EC 1.3.5.2); dihydroorotate dehydrogenase (NAD(+)) (EC 1.3.1.14). Genes: pyrD (DL897_09355, A0A364K597)
  (S)-dihydroorotate + a quinone = orotate + a quinol [RHEA:30187]
  (S)-dihydroorotate + NAD(+) = orotate + NADH + H(+) [RHEA:13513]

Sub-pathway: UMP from orotate
Step 1 of 2: orotate phosphoribosyltransferase (EC 2.4.2.10). Genes: pyrE (DL897_03495, A0A364K702)
  orotidine 5'-phosphate + diphosphate = orotate + 5-phospho-alpha-D-ribose 1-diphosphate [RHEA:10380]
Step 2 of 2: orotidine-5'-phosphate decarboxylase (EC 4.1.1.23). Genes: pyrF (DL897_03490, A0A364K7A1)
  orotidine 5'-phosphate + H(+) = UMP + CO2 [RHEA:11596]

Pathway: UMP biosynthesis via de novo pathway (pyrimidine metabolism) in Thermoflavimicrobium daqui.
